AMP biosynthesis via salvage pathway in Didymodactylos carnosus

Class: Purine metabolism. Proteins placed by automatic annotation (unreviewed entries).

Sub-pathway: AMP from adenosine
Step 1 of 1: adenosine kinase (EC 2.7.1.20). Genes: GPM918_LOCUS3203 (A0A813SDD0), GPM918_LOCUS27989 (A0A815D844), GPM918_LOCUS31276 (A0A815HXZ1), GPM918_LOCUS31855 (A0A815IP73), GPM918_LOCUS34944 (A0A815Q1X9)
  adenosine + ATP = AMP + ADP + H(+) [RHEA:20824]

Not placed at a step:
Other members. Genes: GPM918_LOCUS3547 (A0A813T052), GPM918_LOCUS11101 (A0A814CV17), GPM918_LOCUS21739 (A0A814TKY3)
